Glycolysis in Kutzneria kofuensis

Class: Carbohydrate degradation. Proteins placed by automatic annotation (unreviewed entries).

Sub-pathway: D-glyceraldehyde 3-phosphate and glycerone phosphate from D-glucose
Step 2 of 4: glucose-6-phosphate isomerase (EC 5.3.1.9). Genes: pgi (BJ998_000718, A0A7W9NDR4)
  alpha-D-glucose 6-phosphate = beta-D-fructose 6-phosphate [RHEA:11816]
Step 3 of 4: diphosphate--fructose-6-phosphate 1-phosphotransferase (EC 2.7.1.90). Genes: pfp (BJ998_001636, A0A7W9KDH0)
  beta-D-fructose 6-phosphate + diphosphate = beta-D-fructose 1,6-bisphosphate + phosphate + H(+) [RHEA:13613]
Step 4 of 4: fructose-bisphosphate aldolase (EC 4.1.2.13). Genes: BJ998_004062 (A0A7W9NI30)
  beta-D-fructose 1,6-bisphosphate = D-glyceraldehyde 3-phosphate + dihydroxyacetone phosphate [RHEA:14729]

Sub-pathway: D-glyceraldehyde 3-phosphate from glycerone phosphate
Step 1 of 1: triose-phosphate isomerase (EC 5.3.1.1). Genes: tpiA (BJ998_000741, A0A7W9KBG7)
  D-glyceraldehyde 3-phosphate = dihydroxyacetone phosphate [RHEA:18585]

Sub-pathway: pyruvate from D-glyceraldehyde 3-phosphate
Step 2 of 5: phosphoglycerate kinase (EC 2.7.2.3). Genes: pgk (BJ998_000742, A0A7W9KBM8)
  (2R)-3-phosphoglycerate + ATP = (2R)-3-phospho-glyceroyl phosphate + ADP [RHEA:14801]
Step 3 of 5: phosphoglycerate mutase (2,3-diphosphoglycerate-dependent) (EC 5.4.2.11); phosphoglycerate mutase (2,3-diphosphoglycerate-independent) (EC 5.4.2.12). Genes: gpmA (BJ998_004263, A0A7W9KIG7)
  (2R)-2-phosphoglycerate = (2R)-3-phosphoglycerate [RHEA:15901]
Step 4 of 5: phosphopyruvate hydratase (EC 4.2.1.11). Genes: eno (BJ998_009037, A0A7W9KS73), eno (BJ998_002983, A0A7W9NFU3)
  (2R)-2-phosphoglycerate = phosphoenolpyruvate + H2O [RHEA:10164]
Step 5 of 5: pyruvate kinase (EC 2.7.1.40). Genes: BJ998_005587 (A0A7W9KKT6)
  pyruvate + ATP = phosphoenolpyruvate + ADP + H(+) [RHEA:18157]
